Siroheme biosynthesis in Megalodesulfovibrio gigas DSM 1382 = ATCC 19364

Class: Porphyrin-containing compound metabolism. Proteins placed by automatic annotation (unreviewed entries).

Sub-pathway: sirohydrochlorin from precorrin-2
Step 1 of 1: precorrin-2 dehydrogenase (EC 1.3.1.76). Genes: DGI_2562 (T2GCI9)
  precorrin-2 + NAD(+) = sirohydrochlorin + NADH + 2 H(+) [RHEA:15613]

Not placed at a step:
Other members. Genes: DGI_1647 (T2GC30)
